Organism: Rubritalea profundi. Proteins placed by automatic annotation (unreviewed entries).

Sub-pathway: UDP from UMP (UMPK route)
Step 1 of 1: UMP kinase (EC 2.7.4.22). Genes: pyrH (BSZ32_15810, A0A2S7U5E6)
  UMP + ATP = UDP + ADP [RHEA:24400]

Sub-pathway: CTP from UDP
Step 2 of 2: CTP synthase (glutamine hydrolyzing) (EC 6.3.4.2). Genes: pyrG (BSZ32_18045, A0A2S7U5A4)
  UTP + L-glutamine + ATP + H2O = CTP + L-glutamate + ADP + phosphate + 2 H(+) [RHEA:26426]
  UTP + NH4(+) + ATP = CTP + ADP + phosphate + 2 H(+) [RHEA:16597]
  L-glutamine + H2O = L-glutamate + NH4(+) [RHEA:15889]

Pathway: CTP biosynthesis via de novo pathway (pyrimidine metabolism) in Rubritalea profundi.
